MapMan bin: Photosynthesis > photophosphorylation > photosystem II > photosynthetic acclimation > non-photochemical quenching (NPQ) > qE/qZ-type quenching > pH-sensor protein (PsbS)
Species: Triticum aestivum
Database: MapMan bin assignment (PLAZA 5.0)
Identifier: 1.1.1.5.3.1.1
Parent bin: Photosynthesis > photophosphorylation > photosystem II > photosynthetic acclimation > non-photochemical quenching (NPQ) > qE/qZ-type quenching

Genes assigned to this bin (3):
- LOC123062743 (photosystem II 22 kDa protein 1, chloroplastic)
- LOC123071564 (photosystem II 22 kDa protein 1, chloroplastic)
- LOC123079899 (photosystem II 22 kDa protein 1, chloroplastic)
